L-threonine biosynthesis in Denitrobacterium detoxificans

Class: Amino-acid biosynthesis. Proteins placed by automatic annotation (unreviewed entries).

Sub-pathway: L-threonine from L-aspartate
Step 1 of 5: aspartate kinase (EC 2.7.2.4). Genes: SAMN02910314_01326 (A0A1H8SXG5)
  L-aspartate + ATP = 4-phospho-L-aspartate + ADP [RHEA:23776]
Step 2 of 5: aspartate-semialdehyde dehydrogenase (EC 1.2.1.11). Genes: asd (SAMN02910314_01325, A0A172S0N9)
  L-aspartate 4-semialdehyde + phosphate + NADP(+) = 4-phospho-L-aspartate + NADPH + H(+) [RHEA:24284]
Step 3 of 5: homoserine dehydrogenase (EC 1.1.1.3). Genes: SAMN02910314_00570 (A0A1H8QQE6)
  L-homoserine + NAD(+) = L-aspartate 4-semialdehyde + NADH + H(+) [RHEA:15757]
  L-homoserine + NADP(+) = L-aspartate 4-semialdehyde + NADPH + H(+) [RHEA:15761]
